# KEGG_GIBBERELLIN_2-OXIDASE

Organism: Populus trichocarpa
Source: PlantGSEA

gibberellin 2-oxidase

Genes (3):
Potri.001G378400, Potri.004G065000, Potri.011G095600
